AMP biosynthesis via de novo pathway in Nostoc piscinale CENA21

Class: Purine metabolism. Proteins placed by automatic annotation (unreviewed entries).

Sub-pathway: AMP from IMP
Step 1 of 2: adenylosuccinate synthase (EC 6.3.4.4). Genes: purA (ACX27_20640, A0A0M4T476)
  IMP + L-aspartate + GTP = N(6)-(1,2-dicarboxyethyl)-AMP + GDP + phosphate + 2 H(+) [RHEA:15753]
Step 2 of 2: adenylosuccinate lyase (EC 4.3.2.2). Genes: ACX27_17500 (A0A0M4SSR4)
  (2S)-2-[5-amino-1-(5-phospho-beta-D-ribosyl)imidazole-4-carboxamido]succinate = 5-amino-1-(5-phospho-beta-D-ribosyl)imidazole-4-carboxamide + fumarate [RHEA:23920]
  N(6)-(1,2-dicarboxyethyl)-AMP = fumarate + AMP [RHEA:16853]
